L-histidine degradation into L-glutamate in Pseudidiomarina marina

Class: Amino-acid degradation. Proteins placed by automatic annotation (unreviewed entries).

Sub-pathway: N-formimidoyl-L-glutamate from L-histidine
Step 1 of 3: histidine ammonia-lyase (EC 4.3.1.3). Genes: hutH (CWI76_09045, A0A432YE63)
  L-histidine = trans-urocanate + NH4(+) [RHEA:21232]
Step 2 of 3: urocanate hydratase (EC 4.2.1.49). Genes: hutU (CWI76_09040, A0A432YE07)
  4-imidazolone-5-propanoate = trans-urocanate + H2O [RHEA:13101]
Step 3 of 3: imidazolonepropionase (EC 3.5.2.7). Genes: hutI (CWI76_09030, A0A432YEJ7)
  4-imidazolone-5-propanoate + H2O = N-formimidoyl-L-glutamate [RHEA:23660]
